Organism: Pseudomonas aeruginosa
Category: Metabolite Pathway / Signaling

Description:
The regulation of the glmURS operon. The operon is inhibited by glmR (GlmR transcriptional regulator) and activated by the presence of fructose-6-phosphate. When fructose-6-phosphate is present in the cell, glmR releases the operon, allowing for transcription. Fructose-6-phosphate is derived from fructose which is transported into the cell. There are four products of the operon: glmU (Bifunctional protein), PA5551 (Peptidase M23 domain-containing protein), glmR and glmS (Glutamine--fructose-6-phosphate aminotransferase [isomerizing]). The function of PA5551 is unknown because it is just a predicted protein. GlmU and glmS are enzymes are involved in the LPS formation (change fructose-6-phosphate to UDP-N-acetylglucosamine). GlmS is used to turn fructose 6-phosphate to glucosamine 6-phosphate. GlmU is used to turn glucosamine 1-phosphate to UDP-N-acetylglucosamine within two steps.

Genes in the diagram:
glmR, oprB, glmS, PA5551, glmU, glmM

Compounds and other labels in the diagram:
Acetyl-CoA; Adenosine diphosphate; Adenosine triphosphate; Coenzyme A; D-Fructose; Fructose 6-phosphate; Glucosamine-1P; Glucosamine 6-phosphate; Hydrogen Ion; L-Glutamic acid; L-Glutamine; N-Acetyl-glucosamine 1-phosphate; Promoter; Protein; Pyrophosphate; terminator; Uridine diphosphate-N-acetylglucosamine; Uridine triphosphate

References:
PMID 32994436, PMID 36939339, PMID 30248093, PMID 14982774, PMID 10984043

Pathway: Lipopolysaccharide biosynthesis: glmU, PA5551, glmR, glmS (SMP0569946)